A KEGG organism pathway
Organism: Thermodesulfobium narugense (Prokaryotes > Bacteria > Thermodesulfobiota > Thermodesulfobium)
Genes are placed on KEGG's reference pathway by orthology. The organism may not use every step.
Only part of this genome's gene assignments is listed here.

## Reactions
* L-Alanine <=> D-Alanine (R00401, EC 5.1.1.1). Catalysed by alanine racemase: Thena_0239.
* D-Alanine => D-Alanyl-D-alanine. ATP + 2 D-Alanine <=> ADP + Orthophosphate + D-Alanyl-D-alanine (R01150, EC 6.3.2.4). Catalysed by D-alanine-D-alanine ligase: Thena_0668.
* D-Glutamate => UDP-N-acetylmuramoyl-L-alanyl-D-glutamate. ATP + UDP-N-acetylmuramoyl-L-alanine + D-Glutamate <=> ADP + Orthophosphate + UDP-N-acetylmuramoyl-L-alanyl-D-glutamate (R02783, EC 6.3.2.9). Catalysed by UDP-N-acetylmuramoylalanine--D-glutamate ligase: Thena_0663.
* L-Glutamate <=> D-Glutamate (R00260, EC 5.1.1.3). Catalysed by glutamate racemase: Thena_1175.
* LL-2,6-Diaminoheptanedioate <=> meso-2,6-Diaminoheptanedioate (R02735, EC 5.1.1.7). Catalysed by diaminopimelate epimerase: Thena_1201.
* meso-2,6-Diaminoheptanedioate => L-Lysine. meso-2,6-Diaminoheptanedioate <=> L-Lysine + CO2 (R00451, EC 4.1.1.20). Catalysed by diaminopimelate decarboxylase: Thena_0148.

The pathway described above: D-Amino acid metabolism - Thermodesulfobium narugense
KEGG pathway tnr00470
Class: Metabolism > Metabolism of other amino acids
